D-ribose degradation in Streptomyces adustus

Class: Carbohydrate metabolism. Proteins placed by automatic annotation (unreviewed entries).

Sub-pathway: D-ribose 5-phosphate from beta-D-ribopyranose
Step 1 of 2: D-ribose pyranase (EC 5.4.99.62). Genes: rbsD (FNH09_32135, A0A5N8VKF3)
  beta-D-ribopyranose = beta-D-ribofuranose [RHEA:25432]
Step 2 of 2: ribokinase (EC 2.7.1.15). Genes: rbsK (FNH09_13400, A0A5N8VAF4), rbsK (FNH09_43295, A0A5N8VUS3)
  D-ribose + ATP = D-ribose 5-phosphate + ADP + H(+) [RHEA:13697]
